L-methionine biosynthesis via de novo pathway in Sclerurus mexicanus

Class: Amino-acid biosynthesis. Proteins placed by automatic annotation (unreviewed entries).

Other members. Genes: Bhmt (SCLMEX_R14761, A0A7K8WAV1)
